# Glycosphingolipid biosynthesis - lacto and neolacto series - Bubalus kerabau (carabao)
KEGG pathway bke00601
Organism: Bubalus kerabau (carabao) (Eukaryotes > Animals > Mammals > Artiodactyla)
Derived from the reference map by orthology, which does not show that the pathway is active here.
Only part of this genome's gene assignments is listed here.
Class: Metabolism > Glycan biosynthesis and metabolism

## Glycosphingolipid biosynthesis, lacto-series, LacCer => Lc4Cer (module M00070, complete in this genome)
Step 1: Lactosylceramide => Lc3Cer. UDP-N-acetyl-D-glucosamine + Lactosylceramide <=> UDP + Lc3Cer (R05971, EC 2.4.1.206). Catalysed by beta-1,3-N-acetylglucosaminyltransferase 5: B3GNT5 (129643822).
Step 2: Lc3Cer => Lc4Cer. UDP-D-galactose + Lc3Cer <=> UDP + Lc4Cer (R06006, EC 2.4.1.86). Catalysed by beta-1,3-galactosyltransferase 5: B3GALT5 (129644540); beta-1,3-galactosyltransferase 1: B3GALT1 (129646347); beta-1,3-galactosyltransferase 2: B3GALT2 (129652821).

## Further reactions
  Lc3Cer => Paragloboside. UDP-D-galactose + Lc3Cer <=> UDP + Paragloboside (R05977, EC 2.4.1.275, 2.4.1.-). Catalysed by beta-1,4-galactosyltransferase 1: B4GALT1 (129650400); beta-1,4-galactosyltransferase 2: B4GALT2 (129655557); beta-1,4-galactosyltransferase 3: B4GALT3 (129656612); beta-1,4-galactosyltransferase 4: B4GALT4 (129643561).
  Lc4Cer => 3'-isoLM1. CMP-N-acetylneuraminate + Lc4Cer <=> CMP + 3'-isoLM1 (R06153, EC 2.4.3.6). Catalysed by N-acetyllactosaminide alpha-2,3-sialyltransferase (sialyltransferase 6): ST3GAL3 (129655566); beta-galactoside alpha-2,3-sialyltransferase (sialyltransferase 4C): ST3GAL4 (129652515).
  Lc4Cer => IV2Fuc-Lc4Cer. GDP-L-fucose + Lc4Cer <=> GDP + IV2Fuc-Lc4Cer (R06156, EC 2.4.1.69). Catalysed by galactoside 2-L-fucosyltransferase 1/2: 129630998.
  IV2Fuc-Lc4Cer => Type IA glycolipid. UDP-N-acetyl-D-galactosamine + IV2Fuc-Lc4Cer <=> UDP + Type IA glycolipid (R06167, EC 2.4.1.40). Catalysed by histo-blood group ABO system transferase: ABO (129623878).
  IV2Fuc-Lc4Cer => Type IB glycolipid. UDP-D-galactose + IV2Fuc-Lc4Cer <=> UDP + Type IB glycolipid (R06168, EC 2.4.1.37). Catalysed by histo-blood group ABO system transferase: ABO.
  Lc4Cer => (Gal)3 (Glc)1 (GlcNAc)1 (Cer)1. UDP-D-galactose + Lc4Cer <=> UDP + G00038 (R06169, EC 2.4.1.87). Catalysed by N-acetyllactosaminide 3-alpha-galactosyltransferase: 129652510.
  (Gal)3 (Glc)1 (GlcNAc)1 (Cer)1 => Type IB glycolipid. GDP-L-fucose + G00038 <=> GDP + Type IB glycolipid (R06170, EC 2.4.1.69). Catalysed by galactoside 2-L-fucosyltransferase 1/2: 129630998.
  Paragloboside => nLc5Cer. UDP-N-acetyl-D-glucosamine + Paragloboside <=> UDP + nLc5Cer (R05975, EC 2.4.1.149). Catalysed by N-acetyllactosaminide beta-1,3-N-acetylglucosaminyltransferase: B3GNT2 (129623214).
  nLc5Cer => nLc6Cer. UDP-D-galactose + nLc5Cer <=> UDP + nLc6Cer (R06033, EC 2.4.1.-). Catalysed by beta-1,4-galactosyltransferase 1: B4GALT1; beta-1,4-galactosyltransferase 3: B4GALT3; beta-1,4-galactosyltransferase 4: B4GALT4.
  nLc6Cer => nLc7Cer. UDP-N-acetyl-D-glucosamine + nLc6Cer <=> UDP + nLc7Cer (R05974, EC 2.4.1.149). Catalysed by N-acetyllactosaminide beta-1,3-N-acetylglucosaminyltransferase: B3GNT2.
  nLc6Cer => VI2Fuc-nLc6. GDP-L-fucose + nLc6Cer <=> GDP + VI2Fuc-nLc6 (R06035, EC 2.4.1.69). Catalysed by galactoside 2-L-fucosyltransferase 1/2: 129630998.
  VI2Fuc-nLc6 => (Gal)3 (Glc)1 (GlcNAc)2 (LFuc)2 (Cer)1. GDP-L-fucose + VI2Fuc-nLc6 <=> GDP + G00081 (R06076, EC 2.4.1.152). Catalysed by 4-galactosyl-N-acetylglucosaminide 3-alpha-L-fucosyltransferase: FUT9 (129660028).
  (Gal)3 (Glc)1 (GlcNAc)2 (LFuc)2 (Cer)1 => Trifucosyl Lewis y. GDP-L-fucose + G00081 <=> GDP + Trifucosyl Lewis y (R06227, EC 2.4.1.152). Catalysed by 4-galactosyl-N-acetylglucosaminide 3-alpha-L-fucosyltransferase: FUT9.
  VI2Fuc-nLc6 => (Gal)4 (Glc)1 (GlcNAc)2 (LFuc)1 (Cer)1. UDP-D-galactose + VI2Fuc-nLc6 <=> UDP + G00083 (R06190, EC 2.4.1.37). Catalysed by histo-blood group ABO system transferase: ABO.
  VI2Fuc-nLc6 => (Gal)3 (GalNAc)1 (Glc)1 (GlcNAc)2 (LFuc)1 (Cer)1. UDP-N-acetyl-D-galactosamine + VI2Fuc-nLc6 <=> UDP + G00072 (R06193, EC 2.4.1.40). Catalysed by histo-blood group ABO system transferase: ABO.
  nLc6Cer => VI3NeuAc-nLc6Cer. CMP-N-acetylneuraminate + nLc6Cer <=> CMP + VI3NeuAc-nLc6Cer (R06037, EC 2.4.3.6). Catalysed by N-acetyllactosaminide alpha-2,3-sialyltransferase (sialyltransferase 10): ST3GAL6 (129643442).
  nLc6Cer => V3Fuc-nLc6Cer. GDP-L-fucose + nLc6Cer <=> GDP + V3Fuc-nLc6Cer (R06038, EC 2.4.1.152). Catalysed by 4-galactosyl-N-acetylglucosaminide 3-alpha-L-fucosyltransferase: FUT9.
  V3Fuc-nLc6Cer => V3Fuc,III3Fuc-nLc6Cer. GDP-L-fucose + V3Fuc-nLc6Cer <=> GDP + V3Fuc,III3Fuc-nLc6Cer (R06221, EC 2.4.1.152). Catalysed by 4-galactosyl-N-acetylglucosaminide 3-alpha-L-fucosyltransferase: FUT9.
  nLc6Cer => III3Fuc-nLc6Cer. GDP-L-fucose + nLc6Cer <=> GDP + III3Fuc-nLc6Cer (R06230, EC 2.4.1.152). Catalysed by 4-galactosyl-N-acetylglucosaminide 3-alpha-L-fucosyltransferase: FUT9.
  Paragloboside => IV3Gala-nLc4-Cer. UDP-D-galactose + Paragloboside <=> UDP + IV3Gala-nLc4-Cer (R05978, EC 2.4.1.87). Catalysed by N-acetyllactosaminide 3-alpha-galactosyltransferase: 129652510.
  IV3Gala-nLc4-Cer => Type II B antigen. GDP-L-fucose + IV3Gala-nLc4-Cer <=> GDP + Type II B antigen (R06027, EC 2.4.1.-). Catalysed by galactoside 2-L-fucosyltransferase 1/2: 129630998.
  Paragloboside => IV2Fuc-nLc4Cer. GDP-L-fucose + Paragloboside <=> GDP + IV2Fuc-nLc4Cer (R06024, EC 2.4.1.69). Catalysed by galactoside 2-L-fucosyltransferase 1/2: 129630998.
  IV2Fuc-nLc4Cer => Type II B antigen. UDP-D-galactose + IV2Fuc-nLc4Cer <=> UDP + Type II B antigen (R06029, EC 2.4.1.37). Catalysed by histo-blood group ABO system transferase: ABO.
  IV2Fuc-nLc4Cer => III3,IV2Fuc-nLc4Cer. GDP-L-fucose + IV2Fuc-nLc4Cer <=> GDP + III3,IV2Fuc-nLc4Cer (R06095, EC 2.4.1.152). Catalysed by 4-galactosyl-N-acetylglucosaminide 3-alpha-L-fucosyltransferase: FUT9.
  IV2Fuc-nLc4Cer => Type II A antigen. UDP-N-acetyl-D-galactosamine + IV2Fuc-nLc4Cer <=> UDP + Type II A antigen (R06187, EC 2.4.1.40). Catalysed by histo-blood group ABO system transferase: ABO.
  Paragloboside => III3Fuc-nLc4Cer. GDP-L-fucose + Paragloboside <=> GDP + III3Fuc-nLc4Cer (R06025, EC 2.4.1.152). Catalysed by 4-galactosyl-N-acetylglucosaminide 3-alpha-L-fucosyltransferase: FUT9.
  Paragloboside => Sialyl-3-paragloboside. CMP-N-acetylneuraminate + Paragloboside <=> CMP + Sialyl-3-paragloboside (R06026, EC 2.4.3.6). Catalysed by N-acetyllactosaminide alpha-2,3-sialyltransferase (sialyltransferase 10): ST3GAL6.
  Sialyl-3-paragloboside => 3',8'-LD1. CMP-N-acetylneuraminate + Sialyl-3-paragloboside <=> CMP + 3',8'-LD1 (R06032, EC 2.4.3.8). Catalysed by alpha-N-acetylneuraminate alpha-2,8-sialyltransferase (sialyltransferase 8A): ST8SIA1 (129646078).
  Sialyl-3-paragloboside => IV4GalNAcb-SPG ganglioside. Sialyl-3-paragloboside + UDP-N-acetyl-D-galactosamine <=> IV4GalNAcb-SPG ganglioside + UDP (R13169, EC 2.4.1.165). Catalysed by beta-1,4-N-acetylgalactosaminyltransferase 2: B4GALNT2 (129649109).
  Paragloboside => IV4Gala-nLc4-Cer. UDP-D-galactose + Paragloboside <=> UDP + IV4Gala-nLc4-Cer (R11375, EC 2.4.1.228). Catalysed by lactosylceramide 4-alpha-galactosyltransferase: A4GALT (129641332).
  Paragloboside => PX2. UDP-N-acetyl-D-galactosamine + Paragloboside <=> UDP + PX2 (R11378, EC 2.4.1.79). Catalysed by galactosylgalactosylglucosylceramide beta-D-acetylgalactosaminyltransferase: B3GALNT1 (129643944).
  Gal-TypeIIA glycolipid => Type IIIH glycolipid. GDP-L-fucose + Gal-TypeIIA glycolipid <=> GDP + Type IIIH glycolipid (R06031, EC 2.4.1.69). Catalysed by galactoside 2-L-fucosyltransferase 1/2: 129630998.
  Type IIIH glycolipid => Type IIIA glycolipid. UDP-N-acetyl-D-galactosamine + Type IIIH glycolipid <=> UDP + Type IIIA glycolipid (R06197, EC 2.4.1.40). Catalysed by histo-blood group ABO system transferase: ABO.
  nLc8Cer => (Gal)4 (Glc)1 (GlcNAc)3 (LFuc)1 (Cer)1. GDP-L-fucose + nLc8Cer <=> GDP + G00084 (R06039, EC 2.4.1.152). Catalysed by 4-galactosyl-N-acetylglucosaminide 3-alpha-L-fucosyltransferase: FUT9.
  (Gal)4 (Glc)1 (GlcNAc)3 (LFuc)1 (Cer)1 => (Gal)4 (Glc)1 (GlcNAc)3 (LFuc)2 (Cer)1. GDP-L-fucose + G00084 <=> GDP + G00085 (R06222, EC 2.4.1.152). Catalysed by 4-galactosyl-N-acetylglucosaminide 3-alpha-L-fucosyltransferase: FUT9.
  (Gal)4 (Glc)1 (GlcNAc)3 (LFuc)2 (Cer)1 => (Gal)4 (Glc)1 (GlcNAc)3 (LFuc)3 (Cer)1. GDP-L-fucose + G00085 <=> GDP + G00086 (R06224, EC 2.4.1.152). Catalysed by 4-galactosyl-N-acetylglucosaminide 3-alpha-L-fucosyltransferase: FUT9.
  (Gal)4 (GalNAc)1 (Glc)1 (GlcNAc)2 (LFuc)1 (Cer)1 => (Gal)4 (GalNAc)1 (Glc)1 (GlcNAc)2 (LFuc)2 (Cer)1. GDP-L-fucose + G00073 <=> GDP + G00074 (R06041, EC 2.4.1.69). Catalysed by galactoside 2-L-fucosyltransferase 1/2: 129630998.
  (Gal)4 (GalNAc)1 (Glc)1 (GlcNAc)2 (LFuc)2 (Cer)1 => Type IIIAb. UDP-N-acetyl-D-galactosamine + G00074 <=> UDP + Type IIIAb (R06191, EC 2.4.1.40). Catalysed by histo-blood group ABO system transferase: ABO.
  GDP-L-fucose + iso-nLc8Cer <=> GDP + Monofucosyllactoisooctaosylceramide (R06085, EC 2.4.1.69). Catalysed by galactoside 2-L-fucosyltransferase 1/2: 129630998.
  GDP-L-fucose + Monofucosyllactoisooctaosylceramide <=> GDP + G00079 (R06086, EC 2.4.1.69). Catalysed by galactoside 2-L-fucosyltransferase 1/2: 129630998.
  GDP-L-fucose + iso-nLc8Cer <=> GDP + Monofucosyllactoisooctaosylceramide (R06089, EC 2.4.1.69). Catalysed by galactoside 2-L-fucosyltransferase 1/2: 129630998.
  GDP-L-fucose + Monofucosyllactoisooctaosylceramide <=> GDP + G00079 (R06090, EC 2.4.1.69). Catalysed by galactoside 2-L-fucosyltransferase 1/2: 129630998.

## Modules complete in this genome
  Glycosphingolipid biosynthesis, lacto-series, LacCer => Lc4Cer (M00070)
  Glycosphingolipid biosynthesis, neolacto-series, LacCer => nLc4Cer (M00071)
